Organism: Desulfitobacterium chlororespirans DSM 11544. Proteins placed by automatic annotation (unreviewed entries).

Sub-pathway: acetyl-CoA from acetate
Step 1 of 2: acetate kinase (EC 2.7.2.1). Genes: ackA (SAMN02745215_02332, A0A1M7TPF6), ackA (SAMN02745215_03689, A0A1M7UG37)
  acetate + ATP = acetyl phosphate + ADP [RHEA:11352]

Pathway: acetyl-CoA biosynthesis (metabolic intermediate biosynthesis) in Desulfitobacterium chlororespirans DSM 11544.
